One subsystem of EMBL GEMs Luteipulveratus halotolerans C296001, a genome-scale metabolic model of Luteipulveratus halotolerans C296001: 3 reactions and 3 genes.
The model file names no subsystems; reactions are grouped by the subsystem or pathway that their identifiers have in BiGG, VMH, KEGG or MetaCyc, so a group may be only a fragment of its pathway.

reaction | equation | compartment | EC | gene rule | PMID
Acyl Carrier Protein Synthase | CoA + H2O -> 2 H+ + Pantetheine 4'-phosphate + Adenosine 3',5'-bisphosphate | cytosol | 3.6.1.- | WP_082220778.1 | -
2C-methyl-D-erythritol 2,4 cyclodiphosphate dehydratase | 2-C-methyl-D-erythritol 2,4-cyclodiphosphate + H+ + Ferredoxin (reduced form 4:2) -> 1-hydroxy-2-methyl-2-(E)-butenyl 4-diphosphate + H2O + Ferredoxin (oxidized form 4:2) | cytosol | - | WP_050669904.1 | -
Phosphopantothenate-cysteine ligase | D-4'-Phosphopantothenate + CTP + L-Cysteine -> N-((R)-4-Phosphopantothenoyl)-L-cysteine + CDP + H+ + Phosphate | cytosol | 6.3.2.5 | WP_050669648.1 | -

Genes: WP_082220778.1, WP_050669904.1, WP_050669648.1

Subsystem: Vitamins and Cofactor Biosynthesis